MapMan bin: Cell cycle organisation > organelle division > plastid division > peptidoglycan system > UDP-N-acetylmuramic acid pentapeptide formation > enzyme MurE
Species: Cenchrus purpureus
Database: MapMan bin assignment (PLAZA 5.0)
Identifier: 13.6.1.8.2.3
Parent bin: Cell cycle organisation > organelle division > plastid division > peptidoglycan system > UDP-N-acetylmuramic acid pentapeptide formation

Genes assigned to this bin (2):
- GWHGAORA028251
- GWHGAORA052894
